A KEGG organism pathway
Organism: Yoonia vestfoldensis (Prokaryotes > Bacteria > Alphaproteobacteria > Yoonia)
Genes are placed on KEGG's reference pathway by orthology. The organism may not use every step.

## Reaction sequence 1 (genes listed for only part of it)
1. GTP => 2,5-Diamino-6-(5-phospho-D-ribosylamino)pyrimidin-4(3H)-one. GTP + 4 H2O <=> Formate + 2,5-Diamino-6-(5-phospho-D-ribosylamino)pyrimidin-4(3H)-one + 2 Orthophosphate (R00425, EC 3.5.4.25). Catalysed by GTP cyclohydrolase II: ribA (LOKVESSMR4R_00267); 3,4-dihydroxy 2-butanone 4-phosphate synthase / GTP cyclohydrolase II: ribBA (LOKVESSMR4R_02068).
2. 2,5-Diamino-6-(5-phospho-D-ribosylamino)pyrimidin-4(3H)-one => 5-Amino-6-(5'-phosphoribosylamino)uracil. 2,5-Diamino-6-(5-phospho-D-ribosylamino)pyrimidin-4(3H)-one + H2O <=> 5-Amino-6-(5'-phosphoribosylamino)uracil + Ammonia (R03459, EC 3.5.4.26). Catalysed by diaminohydroxyphosphoribosylaminopyrimidine deaminase / 5-amino-6-(5-phosphoribosylamino)uracil reductase: ribD (LOKVESSMR4R_02073).
3. 5-Amino-6-(5'-phosphoribosylamino)uracil => 5-Amino-6-(5'-phospho-D-ribitylamino)uracil. 5-Amino-6-(5'-phospho-D-ribitylamino)uracil + NADP+ <=> 5-Amino-6-(5'-phosphoribosylamino)uracil + NADPH + H+ (R03458, EC 1.1.1.193). Catalysed by diaminohydroxyphosphoribosylaminopyrimidine deaminase / 5-amino-6-(5-phosphoribosylamino)uracil reductase: ribD.
4. 5-Amino-6-(5'-phospho-D-ribitylamino)uracil => 5-Amino-6-(1-D-ribitylamino)uracil. Reaction R07280. No gene is listed for this step.
5. New starting compound: D-Ribulose 5-phosphate => L-3,4-Dihydroxybutan-2-one 4-phosphate. D-Ribulose 5-phosphate <=> L-3,4-Dihydroxybutan-2-one 4-phosphate + Formate (R07281, EC 4.1.99.12). Catalysed by 3,4-dihydroxy 2-butanone 4-phosphate synthase / GTP cyclohydrolase II: ribBA.
6. 5-Amino-6-(1-D-ribitylamino)uracil + L-3,4-Dihydroxybutan-2-one 4-phosphate => 6,7-Dimethyl-8-(D-ribityl)lumazine. 5-Amino-6-(1-D-ribitylamino)uracil + L-3,4-Dihydroxybutan-2-one 4-phosphate <=> 6,7-Dimethyl-8-(D-ribityl)lumazine + 2 H2O + Orthophosphate (R04457, EC 2.5.1.78). Catalysed by 6,7-dimethyl-8-ribityllumazine synthase: ribH1 (LOKVESSMR4R_02067), ribH2 (LOKVESSMR4R_02463).
7. 6,7-Dimethyl-8-(D-ribityl)lumazine => Riboflavin. 2 6,7-Dimethyl-8-(D-ribityl)lumazine <=> Riboflavin + 5-Amino-6-(1-D-ribitylamino)uracil (R00066, EC 2.5.1.9). Catalysed by riboflavin synthase: ribE (LOKVESSMR4R_02070).
8. Riboflavin => FMN. ATP + Riboflavin <=> ADP + FMN (R00549, EC 2.7.1.26). Catalysed by riboflavin kinase / FMN adenylyltransferase: ribF (LOKVESSMR4R_00150).
9. FMN => FAD. ATP + FMN <=> Diphosphate + FAD (R00161, EC 2.7.7.2). Catalysed by riboflavin kinase / FMN adenylyltransferase: ribF.

## Further reactions
- FMN => Reduced FMN. Reduced FMN + NAD+ <=> FMN + NADH + H+ (R05705, EC 1.5.1.42). Catalysed by sulfoquinovose monooxygenase component: ntaB (LOKVESSMR4R_01989).
- Reduced FMN => Dimethylbenzimidazole. Reduced FMN + Oxygen <=> Dimethylbenzimidazole + D-Erythrose 4-phosphate + H2O (R09083, EC 1.13.11.79). Catalysed by 5,6-dimethylbenzimidazole synthase: bluB (LOKVESSMR4R_00075).
- Prenol => Dimethylallyl phosphate. Prenol + ATP <=> Dimethylallyl phosphate + ADP (R12897, EC 2.7.1.-). Catalysed by hydroxyethylthiazole kinase: thiM (LOKVESSMR4R_03007).

This pathway is Riboflavin metabolism - Yoonia vestfoldensis.
KEGG pathway lvs00740
Class: Metabolism > Metabolism of cofactors and vitamins
